Sulfur metabolism - Streptomyces deccanensis
KEGG pathway sdec00920
Organism: Streptomyces deccanensis (Prokaryotes > Bacteria > Actinomycetota > Streptomyces)
Projected from a reference pathway through KEGG orthologs, so not all of it need apply to this organism.
Class: Metabolism > Energy metabolism

Sulfur is an essential element for life and the metabolism of organic sulfur compounds plays an important role in the global sulfur cycle. Sulfur occurs in various oxidation states ranging from +6 in sulfate to -2 in sulfide (H2S). Sulfate reduction can occur in both an energy consuming assimilatory pathway and an energy producing dissimilatory pathway. The assimilatory pathway, which is found in a wide range of organisms, produces reduced sulfur compounds for the biosynthesis of S-containing amino acids and does not lead to direct excretion of sulfide. In the dissimilatory pathway, which is restricted to obligatory anaerobic bacterial and archaeal lineages, sulfate (or sulfur) is the terminal electron acceptor of the respiratory chain producing large quantities of inorganic sulfide. Both pathways start from the activation of sulfate by reaction with ATP to form adenylyl sulfate (APS). In the assimilatory pathway APS is converted to 3'-phosphoadenylyl sulfate (PAPS) and then reduced to sulfite, and sulfite is further reduced to sulfide by the assimilatory sulfite reductase. In the dissimilatory pathway APS is directly reduced to sulfite, and sulfite is further reduced to sulfide by the dissimilatory sulfite reductase. The capacity for oxidation of sulfur is quite widespread among bacteria and archaea, comprising phototrophs and chemolithoautotrophs. The SOX (sulfur-oxidation) system is a well-known sulfur oxidation pathway and is found in both photosynthetic and non-photosynthetic sulfur-oxidizing bacteria. Green sulfur bacteria and purple sulfur bacteria carry out anoxygenic photosynthesis with reduced sulfur compounds such as sulfide and elemental sulfur, as well as thiosulfate (in some species with the SOX system), as the electron donor for photoautotrophic growth. In some chemolithoautotrophic sulfur oxidizers (such as Thiobacillus denitrificans), it has been suggested that dissimilatory sulfur reduction enzymes operate in the reverse direction, forming a sulfur oxidation pathway from sulfite to APS and then to sulfate.

Assimilatory sulfate reduction, sulfate => H2S (module M00176, complete in this genome)
(1) Sulfate <=> Adenylyl sulfate. ATP + Sulfate <=> Diphosphate + Adenylyl sulfate (R00529, EC 2.7.7.4). Catalysed by sulfate adenylyltransferase subunit 1: L3078_35730; sulfate adenylyltransferase subunit 2: cysD (L3078_35735).
(2) Adenylyl sulfate => 3'-Phosphoadenylyl sulfate. ATP + Adenylyl sulfate <=> ADP + 3'-Phosphoadenylyl sulfate (R00509, EC 2.7.1.25). Catalysed by adenylylsulfate kinase: cysC (L3078_34845), cysC (L3078_35740).
(3) 3'-Phosphoadenylyl sulfate => Sulfite. Thioredoxin + 3'-Phosphoadenylyl sulfate <=> Thioredoxin disulfide + Sulfite + Adenosine 3',5'-bisphosphate (R02021, EC 1.8.4.8). Catalysed by phosphoadenosine phosphosulfate reductase: L3078_35745.
(4) Sulfite <=> Hydrogen sulfide. Hydrogen sulfide + 3 NADP+ + 3 H2O <=> Sulfite + 3 NADPH + 3 H+ (R00858, EC 1.8.1.2). Catalysed by sulfite reductase (NADPH) flavoprotein alpha-component: L3078_24430, L3078_34715. Alternatively: Hydrogen sulfide + 6 Oxidized ferredoxin + 3 H2O <=> Sulfite + 6 Reduced ferredoxin + 6 H+ (R00859, EC 1.8.7.1). Catalysed by sulfite reductase (ferredoxin): L3078_35755.

Further reactions
O-Acetyl-L-serine + Hydrogen sulfide => L-Cysteine. O-Acetyl-L-serine + Hydrogen sulfide <=> L-Cysteine + Acetate (R00897, EC 2.5.1.47). Catalysed by cysteine synthase: L3078_04885.
Thiosulfate => Tetrathionate. 2 Thiosulfate + Decylubiquinone <=> Tetrathionate + Decylubiquinol (R07177, EC 1.8.5.2). Catalysed by thiosulfate dehydrogenase (quinone) large subunit: L3078_19930, L3078_28620, L3078_42770.
O-Succinyl-L-homoserine + Hydrogen sulfide => Succinate + L-Homocysteine. O-Succinyl-L-homoserine + Hydrogen sulfide <=> L-Homocysteine + Succinate (R01288, EC 2.5.1.48). Catalysed by cystathionine gamma-synthase: L3078_29405.
Thiosulfate => Sulfite. Thiosulfate + Cyanide ion <=> Sulfite + Thiocyanate (R01931, EC 2.8.1.1). Catalysed by thiosulfate/3-mercaptopyruvate sulfurtransferase: L3078_21295, L3078_33655.
L-Homoserine => O-Succinyl-L-homoserine. Succinyl-CoA + L-Homoserine <=> CoA + O-Succinyl-L-homoserine (R01777, EC 2.3.1.46). Catalysed by homoserine O-succinyltransferase/O-acetyltransferase: L3078_17245.
Taurine => Sulfite. Taurine + 2-Oxoglutarate + Oxygen <=> Sulfite + Aminoacetaldehyde + Succinate + CO2 (R05320, EC 1.14.11.17). Catalysed by taurine dioxygenase: L3078_01805.
Alkanesulfonate => Sulfite. Alkanesulfonate + Reduced FMN + Oxygen <=> Aldehyde + FMN + Sulfite + H2O (R07210, EC 1.14.14.5). Catalysed by FMN reductase: L3078_27115, L3078_44240, ssuE (L3078_02540); alkanesulfonate monooxygenase: L3078_02530.
Dimethyl sulfone => Methanesulfonic acid. Dimethyl sulfone + 2 Reduced FMN + 2 Oxygen <=> Methanesulfonic acid + Formaldehyde + 2 FMN + 2 H2O (R10203, EC 1.14.14.35). Catalysed by dimethylsulfone monooxygenase: sfnG (L3078_02550).
Methanesulfonic acid => Sulfite. Methanesulfonic acid + Reduced FMN + Oxygen <=> FMN + Sulfite + H2O + Formaldehyde (R10206, EC 1.14.14.34, 1.14.14.5). Catalysed by FMN reductase: L3078_27115, L3078_44240, ssuE; alkanesulfonate monooxygenase: L3078_02530.

Other genes on the map
L3078_01795: ABC transporter substrate-binding protein [K15551]
L3078_01790: ABC transporter permease [K15552]
L3078_01800: ABC transporter ATP-binding protein [K10831; EC 7.6.2.7]
L3078_15855: ABC transporter substrate-binding protein [K15553]
L3078_27615: ABC transporter substrate-binding protein [K15553]
L3078_35720: aliphatic sulfonate ABC transporter substrate-binding protein [K15553]
L3078_15860: ABC transporter permease [K15554]
L3078_27610: ABC transporter permease [K15554]
L3078_35710: ABC transporter permease [K15554]
L3078_15865: ABC transporter ATP-binding protein [K15555; EC 7.6.2.14]
L3078_27605: ABC transporter ATP-binding protein [K15555; EC 7.6.2.14]
L3078_35715: ABC transporter ATP-binding protein [K15555; EC 7.6.2.14]
L3078_06345: ATP-binding cassette domain-containing protein [K15555; EC 7.6.2.14]

Modules complete in this genome
Assimilatory sulfate reduction, sulfate => H2S (M00176)
